# Protein translocation > mitochondrion > inner mitochondrion membrane TIM translocation system > component Pam16

Organism: Oryza sativa Kitaake
Source: MapMan bin assignment (PLAZA 5.0)

Genes assigned to this bin (2):
- OsKitaake01g480900
- OsKitaake10g133700

Identifier: 23.2.3.1
Parent bin: Protein translocation > mitochondrion > inner mitochondrion membrane TIM translocation system
